Organism: Caldovatus sediminis. Proteins placed by automatic annotation (unreviewed entries).

Sub-pathway: S-adenosylmethioninamine from S-adenosyl-L-methionine
Step 1 of 1: adenosylmethionine decarboxylase (EC 4.1.1.50). Genes: speH (GCM10010964_09060, A0A8J3EA79)
  S-adenosyl-L-methionine + H(+) = S-adenosyl 3-(methylsulfanyl)propylamine + CO2 [RHEA:15981]

Pathway: S-adenosylmethioninamine biosynthesis (amine and polyamine biosynthesis) in Caldovatus sediminis.
